A KEGG organism pathway
Organism: Phytophthora infestans (Eukaryotes > Protists > Stramenopiles > Oomycetes)
Genes are placed on KEGG's reference pathway by orthology. The organism may not use every step.

[Reaction sequence 1]
1) Pyruvate + Thiamin diphosphate => 2-(alpha-Hydroxyethyl)thiamine diphosphate. Pyruvate + Thiamin diphosphate <=> 2-(alpha-Hydroxyethyl)thiamine diphosphate + CO2 (R00014, EC 1.2.4.1). Catalysed by pyruvate dehydrogenase E1 component subunit alpha: PITG_03277; pyruvate dehydrogenase E1 component subunit beta: PITG_19161.
2) 2-(alpha-Hydroxyethyl)thiamine diphosphate + Enzyme N6-(lipoyl)lysine <=> [Dihydrolipoyllysine-residue acetyltransferase] S-acetyldihydrolipoyllysine + Thiamin diphosphate (R03270, EC 1.2.4.1). Catalysed by pyruvate dehydrogenase E1 component subunit alpha: PITG_03277; pyruvate dehydrogenase E1 component subunit beta: PITG_19161.
3) [Dihydrolipoyllysine-residue acetyltransferase] S-acetyldihydrolipoyllysine => Acetyl-CoA + Enzyme N6-(dihydrolipoyl)lysine. Acetyl-CoA + Enzyme N6-(dihydrolipoyl)lysine <=> CoA + [Dihydrolipoyllysine-residue acetyltransferase] S-acetyldihydrolipoyllysine (R02569, EC 2.3.1.12). Catalysed by pyruvate dehydrogenase E2 component (dihydrolipoyllysine-residue acetyltransferase): PITG_06108, PITG_11929.
* Alternative to steps 1-3: Pyruvate => Acetyl-CoA. Pyruvate + CoA + NAD+ <=> Acetyl-CoA + CO2 + NADH + H+ (R00209, EC 1.2.1.104). Catalysed by pyruvate dehydrogenase E1 component subunit alpha: PITG_03277; pyruvate dehydrogenase E1 component subunit beta: PITG_19161; dihydrolipoyl dehydrogenase: PITG_15359, PITG_18935; pyruvate dehydrogenase E2 component (dihydrolipoyllysine-residue acetyltransferase): PITG_06108, PITG_11929.
4) Enzyme N6-(dihydrolipoyl)lysine <=> Enzyme N6-(lipoyl)lysine. Enzyme N6-(dihydrolipoyl)lysine + NAD+ <=> Enzyme N6-(lipoyl)lysine + NADH + H+ (R07618, EC 1.8.1.4). Catalysed by dihydrolipoyl dehydrogenase: PITG_15359, PITG_18935.

[Reaction sequence 2]
1) Octanoyl-[acp] => [Lipoyl-carrier protein E2]-N6-octanoyl-L-lysine. Octanoyl-[acp] + Lipoyl-carrier protein E2 <=> [Lipoyl-carrier protein E2]-N6-octanoyl-L-lysine + Acyl-carrier protein (R12427, EC 2.3.1.181). Catalysed by lipoyl(octanoyl) transferase: PITG_03498.
2) [Lipoyl-carrier protein E2]-N6-octanoyl-L-lysine => Enzyme N6-(dihydrolipoyl)lysine. [Lipoyl-carrier protein E2]-N6-octanoyl-L-lysine + [Fe-S] cluster scaffold protein carrying a [4Fe-4S]2+ cluster + 2 S-Adenosyl-L-methionine + 2 Reduced [2Fe-2S] ferredoxin + 8 H+ <=> Enzyme N6-(dihydrolipoyl)lysine + [Fe-S] cluster scaffold protein + 2 Hydrogen sulfide + 4 Fe2+ + 2 L-Methionine + 2 5'-Deoxyadenosine + 2 Oxidized [2Fe-2S] ferredoxin (R12423, EC 2.8.1.8). Catalysed by lipoyl synthase: PITG_14852.
3) From the substrate of step 1: Octanoyl-[acp] => [Glycine cleavage system H]-N6-octanoyl-L-lysine. Octanoyl-[acp] + Glycine cleavage system H <=> [Glycine cleavage system H]-N6-octanoyl-L-lysine + Acyl-carrier protein (R12428, EC 2.3.1.181). Catalysed by lipoyl(octanoyl) transferase: PITG_03498.
4) [Glycine cleavage system H]-N6-octanoyl-L-lysine => Dihydrolipoylprotein. [Glycine cleavage system H]-N6-octanoyl-L-lysine + [Fe-S] cluster scaffold protein carrying a [4Fe-4S]2+ cluster + 2 S-Adenosyl-L-methionine + 2 Reduced [2Fe-2S] ferredoxin + 8 H+ <=> Dihydrolipoylprotein + [Fe-S] cluster scaffold protein + 2 Hydrogen sulfide + 4 Fe2+ + 2 L-Methionine + 2 5'-Deoxyadenosine + 2 Oxidized [2Fe-2S] ferredoxin (R12424, EC 2.8.1.8). Catalysed by lipoyl synthase: PITG_14852.

[Reaction sequence 3]
1) Glycine + Lipoylprotein <=> [Protein]-S8-aminomethyldihydrolipoyllysine + CO2 (R03425, EC 1.4.4.2). Catalysed by glycine cleavage system P protein (glycine dehydrogenase): PITG_15850.
2) [Protein]-S8-aminomethyldihydrolipoyllysine + Tetrahydrofolate <=> Dihydrolipoylprotein + 5,10-Methylenetetrahydrofolate + Ammonia (R04125, EC 2.1.2.10). Catalysed by glycine cleavage system T protein (aminomethyltransferase): PITG_15321.
3) Dihydrolipoylprotein <=> Lipoylprotein. Dihydrolipoylprotein + NAD+ <=> Lipoylprotein + NADH + H+ (R03815, EC 1.8.1.4). Catalysed by dihydrolipoyl dehydrogenase: PITG_15359, PITG_18935.
4) From the substrate of step 2: Glycine + Tetrahydrofolate => Ammonia + 5,10-Methylenetetrahydrofolate. Glycine + Tetrahydrofolate + NAD+ <=> 5,10-Methylenetetrahydrofolate + Ammonia + CO2 + NADH + H+ (R01221, EC 1.4.1.27). Catalysed by glycine cleavage system P protein (glycine dehydrogenase): PITG_15850; dihydrolipoyl dehydrogenase: PITG_15359, PITG_18935; glycine cleavage system T protein (aminomethyltransferase): PITG_15321; glycine cleavage system H protein: PITG_10858.

[Further reactions]
* Links Enzyme N6-(dihydrolipoyl)lysine + 2-Methylpropanoyl-CoA and [Dihydrolipoyllysine-residue (2-methylpropanoyl)transferase] S-(2-methylpropanoyl)dihydrolipoyllysine. 2-Methylpropanoyl-CoA + Enzyme N6-(dihydrolipoyl)lysine <=> CoA + [Dihydrolipoyllysine-residue (2-methylpropanoyl)transferase] S-(2-methylpropanoyl)dihydrolipoyllysine (R02662, EC 2.3.1.168). Catalysed by 2-oxoisovalerate dehydrogenase E2 component (dihydrolipoyl transacylase): PITG_00453.
* Links Enzyme N6-(dihydrolipoyl)lysine + (S)-2-Methylbutanoyl-CoA and [Dihydrolipoyllysine-residue (2-methylpropanoyl)transferase] S-(2-methylbutanoyl)dihydrolipoyllysine. (S)-2-Methylbutanoyl-CoA + Enzyme N6-(dihydrolipoyl)lysine <=> CoA + [Dihydrolipoyllysine-residue (2-methylpropanoyl)transferase] S-(2-methylbutanoyl)dihydrolipoyllysine (R03174, EC 2.3.1.168). Catalysed by 2-oxoisovalerate dehydrogenase E2 component (dihydrolipoyl transacylase): PITG_00453.
* Links Enzyme N6-(dihydrolipoyl)lysine + 3-Methylbutanoyl-CoA and [Dihydrolipoyllysine-residue (2-methylpropanoyl)transferase] S-(3-methylbutanoyl)dihydrolipoyllysine. 3-Methylbutanoyl-CoA + Enzyme N6-(dihydrolipoyl)lysine <=> CoA + [Dihydrolipoyllysine-residue (2-methylpropanoyl)transferase] S-(3-methylbutanoyl)dihydrolipoyllysine (R04097, EC 2.3.1.168). Catalysed by 2-oxoisovalerate dehydrogenase E2 component (dihydrolipoyl transacylase): PITG_00453.
* 2-Oxoglutarate + Thiamin diphosphate => 3-Carboxy-1-hydroxypropyl-ThPP. 2-Oxoglutarate + Thiamin diphosphate <=> 3-Carboxy-1-hydroxypropyl-ThPP + CO2 (R00621, EC 1.2.4.2). Catalysed by 2-oxoglutarate dehydrogenase E1 component: PITG_16966, PITG_19191.
* 3-Carboxy-1-hydroxypropyl-ThPP + Enzyme N6-(lipoyl)lysine <=> [Dihydrolipoyllysine-residue succinyltransferase] S-succinyldihydrolipoyllysine + Thiamin diphosphate (R03316, EC 1.2.4.2). Catalysed by 2-oxoglutarate dehydrogenase E1 component: PITG_16966, PITG_19191.
* Links Thiamin diphosphate + 3-Methyl-2-oxobutanoic acid and 2-Methyl-1-hydroxypropyl-ThPP. 3-Methyl-2-oxobutanoic acid + Thiamin diphosphate <=> 2-Methyl-1-hydroxypropyl-ThPP + CO2 (R07599, EC 1.2.4.4). Catalysed by 2-oxoisovalerate dehydrogenase E1 component subunit alpha: PITG_11161; 2-oxoisovalerate dehydrogenase E1 component subunit beta: PITG_00451.
* Links 2-Methyl-1-hydroxypropyl-ThPP + Enzyme N6-(lipoyl)lysine and Thiamin diphosphate + [Dihydrolipoyllysine-residue (2-methylpropanoyl)transferase] S-(2-methylpropanoyl)dihydrolipoyllysine. 2-Methyl-1-hydroxypropyl-ThPP + Enzyme N6-(lipoyl)lysine <=> [Dihydrolipoyllysine-residue (2-methylpropanoyl)transferase] S-(2-methylpropanoyl)dihydrolipoyllysine + Thiamin diphosphate (R07600, EC 1.2.4.4). Catalysed by 2-oxoisovalerate dehydrogenase E1 component subunit alpha: PITG_11161; 2-oxoisovalerate dehydrogenase E1 component subunit beta: PITG_00451.
* Links Thiamin diphosphate + 4-Methyl-2-oxopentanoate and 3-Methyl-1-hydroxybutyl-ThPP. 4-Methyl-2-oxopentanoate + Thiamin diphosphate <=> 3-Methyl-1-hydroxybutyl-ThPP + CO2 (R07601, EC 1.2.4.4). Catalysed by 2-oxoisovalerate dehydrogenase E1 component subunit alpha: PITG_11161; 2-oxoisovalerate dehydrogenase E1 component subunit beta: PITG_00451.
* Links 3-Methyl-1-hydroxybutyl-ThPP + Enzyme N6-(lipoyl)lysine and Thiamin diphosphate + [Dihydrolipoyllysine-residue (2-methylpropanoyl)transferase] S-(3-methylbutanoyl)dihydrolipoyllysine. 3-Methyl-1-hydroxybutyl-ThPP + Enzyme N6-(lipoyl)lysine <=> [Dihydrolipoyllysine-residue (2-methylpropanoyl)transferase] S-(3-methylbutanoyl)dihydrolipoyllysine + Thiamin diphosphate (R07602, EC 1.2.4.4). Catalysed by 2-oxoisovalerate dehydrogenase E1 component subunit alpha: PITG_11161; 2-oxoisovalerate dehydrogenase E1 component subunit beta: PITG_00451.
* Links Thiamin diphosphate + (S)-3-Methyl-2-oxopentanoic acid and 2-Methyl-1-hydroxybutyl-ThPP. (S)-3-Methyl-2-oxopentanoic acid + Thiamin diphosphate <=> 2-Methyl-1-hydroxybutyl-ThPP + CO2 (R07603, EC 1.2.4.4). Catalysed by 2-oxoisovalerate dehydrogenase E1 component subunit alpha: PITG_11161; 2-oxoisovalerate dehydrogenase E1 component subunit beta: PITG_00451.
* Links 2-Methyl-1-hydroxybutyl-ThPP + Enzyme N6-(lipoyl)lysine and Thiamin diphosphate + [Dihydrolipoyllysine-residue (2-methylpropanoyl)transferase] S-(2-methylbutanoyl)dihydrolipoyllysine. 2-Methyl-1-hydroxybutyl-ThPP + Enzyme N6-(lipoyl)lysine <=> [Dihydrolipoyllysine-residue (2-methylpropanoyl)transferase] S-(2-methylbutanoyl)dihydrolipoyllysine + Thiamin diphosphate (R07604, EC 1.2.4.4). Catalysed by 2-oxoisovalerate dehydrogenase E1 component subunit alpha: PITG_11161; 2-oxoisovalerate dehydrogenase E1 component subunit beta: PITG_00451.
* Thiamin diphosphate + 2-Oxoadipate => 4-Carboxy-1-hydroxybutyryl-ThPP. 2-Oxoadipate + Thiamin diphosphate <=> 4-Carboxy-1-hydroxybutyryl-ThPP + CO2 (R13166, EC 1.2.4.-). Catalysed by 2-oxoadipate dehydrogenase E1 component: PITG_00553, PITG_21517.
* 4-Carboxy-1-hydroxybutyryl-ThPP + Enzyme N6-(lipoyl)lysine <=> [Dihydrolipoyllysine-residue succinyltransferase] S-glutaryldihydrolipoyllysine + Thiamin diphosphate (R13167, EC 1.2.4.-). Catalysed by 2-oxoadipate dehydrogenase E1 component: PITG_00553, PITG_21517.
* [Dihydrolipoyllysine-residue succinyltransferase] S-glutaryldihydrolipoyllysine => Enzyme N6-(dihydrolipoyl)lysine + Glutaryl-CoA. Glutaryl-CoA + Enzyme N6-(dihydrolipoyl)lysine <=> CoA + [Dihydrolipoyllysine-residue succinyltransferase] S-glutaryldihydrolipoyllysine (R02571, EC 2.3.1.61). Catalysed by 2-oxoglutarate dehydrogenase E2 component (dihydrolipoamide succinyltransferase): PITG_15705, PITG_22743.
* [Dihydrolipoyllysine-residue succinyltransferase] S-succinyldihydrolipoyllysine => Succinyl-CoA + Enzyme N6-(dihydrolipoyl)lysine. Succinyl-CoA + Enzyme N6-(dihydrolipoyl)lysine <=> CoA + [Dihydrolipoyllysine-residue succinyltransferase] S-succinyldihydrolipoyllysine (R02570, EC 2.3.1.61). Catalysed by 2-oxoglutarate dehydrogenase E2 component (dihydrolipoamide succinyltransferase): PITG_15705, PITG_22743.

This pathway is Lipoic acid metabolism - Phytophthora infestans.
KEGG pathway pif00785
Class: Metabolism > Metabolism of cofactors and vitamins

[Modules complete in this genome]
* Glycine cleavage system (M00621)
* Pyruvate oxidation, pyruvate => acetyl-CoA (M00307)
* Lipoic acid biosynthesis, plants and bacteria, octanoyl-ACP => dihydrolipoyl-E2/H (M00881)
